L-lysine biosynthesis via DAP pathway in Indolivaga alginatilytica

Class: Amino-acid biosynthesis. Proteins placed by automatic annotation (unreviewed entries).

Sub-pathway: (S)-tetrahydrodipicolinate from L-aspartate
Step 1 of 4: aspartate kinase (EC 2.7.2.4). Genes: CLV62_1095 (A0A2V3PNX0)
  L-aspartate + ATP = 4-phospho-L-aspartate + ADP [RHEA:23776]
Step 1 of 4: aspartate kinase (EC 2.7.2.4); homoserine dehydrogenase (EC 1.1.1.3). Genes: CLV62_107107 (A0A2V3PQ34)
  L-aspartate + ATP = 4-phospho-L-aspartate + ADP [RHEA:23776]
  L-homoserine + NAD(+) = L-aspartate 4-semialdehyde + NADH + H(+) [RHEA:15757]
  L-homoserine + NADP(+) = L-aspartate 4-semialdehyde + NADPH + H(+) [RHEA:15761]
Step 2 of 4: aspartate-semialdehyde dehydrogenase (EC 1.2.1.11). Genes: asd (CLV62_11496, A0A2V3PQ02)
  L-aspartate 4-semialdehyde + phosphate + NADP(+) = 4-phospho-L-aspartate + NADPH + H(+) [RHEA:24284]
Step 3 of 4: 4-hydroxy-tetrahydrodipicolinate synthase (EC 4.3.3.7). Genes: dapA (CLV62_11354, A0A2V3PQP1)
  L-aspartate 4-semialdehyde + pyruvate = (2S,4S)-4-hydroxy-2,3,4,5-tetrahydrodipicolinate + H2O + H(+) [RHEA:34171]
Step 4 of 4: 4-hydroxy-tetrahydrodipicolinate reductase (EC 1.17.1.8). Genes: dapB (CLV62_12135, A0A2V3PNL8)
  (S)-2,3,4,5-tetrahydrodipicolinate + NAD(+) + H2O = (2S,4S)-4-hydroxy-2,3,4,5-tetrahydrodipicolinate + NADH + H(+) [RHEA:35323]
  (S)-2,3,4,5-tetrahydrodipicolinate + NADP(+) + H2O = (2S,4S)-4-hydroxy-2,3,4,5-tetrahydrodipicolinate + NADPH + H(+) [RHEA:35331]

Sub-pathway: DL-2,6-diaminopimelate from (S)-tetrahydrodipicolinate
Step 1 of 1: diaminopimelate dehydrogenase (EC 1.4.1.16). Genes: CLV62_101166 (A0A2V3PT78)
  meso-2,6-diaminopimelate + NADP(+) + H2O = (S)-2-amino-6-oxoheptanedioate + NH4(+) + NADPH + H(+) [RHEA:13561]

Sub-pathway: LL-2,6-diaminopimelate from (S)-tetrahydrodipicolinate (aminotransferase route)
Step 1 of 1: LL-diaminopimelate aminotransferase (EC 2.6.1.83). Genes: dapL (CLV62_11041, A0A2V3PRL9)
  (2S,6S)-2,6-diaminopimelate + 2-oxoglutarate = (S)-2,3,4,5-tetrahydrodipicolinate + L-glutamate + H2O + H(+) [RHEA:23988]

Sub-pathway: DL-2,6-diaminopimelate from LL-2,6-diaminopimelate
Step 1 of 1: diaminopimelate epimerase (EC 5.1.1.7). Genes: dapF (CLV62_11042, A0A2V3PPH8)
  (2S,6S)-2,6-diaminopimelate = meso-2,6-diaminopimelate [RHEA:15393]

Sub-pathway: L-lysine from DL-2,6-diaminopimelate
Step 1 of 1: diaminopimelate decarboxylase (EC 4.1.1.20). Genes: lysA (CLV62_1094, A0A2V3PRB0)
  meso-2,6-diaminopimelate + H(+) = L-lysine + CO2 [RHEA:15101]
